7-cyano-7-deazaguanine biosynthesis in Parageobacillus galactosidasius

Class: Purine metabolism. Proteins placed by automatic annotation (unreviewed entries).

Member: 6-carboxytetrahydropterin synthase (EC 4.1.2.50). Genes: B9L23_05200 (A0A226QSC6)
  7,8-dihydroneopterin 3'-triphosphate + H2O = 6-carboxy-5,6,7,8-tetrahydropterin + triphosphate + acetaldehyde + 2 H(+) [RHEA:27966]
Member: 7-carboxy-7-deazaguanine synthase (EC 4.3.99.3). Genes: queE (B9L23_05205, A0A226QRT2)
  6-carboxy-5,6,7,8-tetrahydropterin + H(+) = 7-carboxy-7-carbaguanine + NH4(+) [RHEA:27974]
Member: 7-cyano-7-deazaguanine synthase (EC 6.3.4.20). Genes: queC (B9L23_05195, A0A226QQT5)
  7-carboxy-7-carbaguanine + NH4(+) + 2 ATP = 7-cyano-7-carbaguanine + 2 AMP + 2 diphosphate + 2 H(+) [RHEA:27982]
